Organism: Bombyx mori. Proteins placed by automatic annotation (unreviewed entries).

Other members. Genes: Q2F5Q8, 692944 (A0A8R1XF43)

Pathway: L-methionine biosynthesis via de novo pathway (amino-acid biosynthesis) in Bombyx mori.
